Organism: Homo sapiens
Evidence: text mining, prediction, high-throughput screens or automatic expansion of pathway diagrams; not curated as such by hand

Text-mined or predicted regulation:
1. Transcription factors without a cited paper, each regulates transcription of [this gene product]: CTCF, ETS1, FOS, FOXA1, GATA2, GATA3, HNF4A, SOX2, STAT1, TAL1, TFAP2C, ZNF263 [PAZAR, DoRothEA confidence D]

Target: SLC30A9
Identifier: Q6PML9
Protein name: Proton-coupled zinc antiporter SLC30A9, mitochondrial